Carbohydrate-active enzymes of one genome, by CAZy family (locus or protein name [GenBank protein]).
Glycoside Hydrolases (GH) in 2 proteins; GlycosylTransferases (GT) in 2 proteins; Carbohydrate-Binding Modules (CBM) in 1 proteins

GH184
  SEA_COMRADE_39 [AXQ63312.1]
GHnc
  SEA_COMRADE_18 [AXQ63292.1]
GT4
  SEA_COMRADE_19 (fragment) [AXQ63293.1]
  SEA_COMRADE_20 (fragment) [AXQ63294.1]
CBM50
  SEA_COMRADE_22 [AXQ63296.1]

Name of this entry: Streptomyces phage Comrade.